Coenzyme metabolism > iron-sulfur cluster assembly machinery > mitochondrial ISC system > transfer phase > assembly factor (IBA57)
Calamus simplicifolius, MapMan bin assignment (PLAZA 5.0)

Identifier: 7.11.2.2.4
Parent bin: Coenzyme metabolism > iron-sulfur cluster assembly machinery > mitochondrial ISC system > transfer phase

Genes assigned to this bin (1):
- CALSI_Maker00039043
